Riboflavin biosynthesis in Sulfurimonas denitrificans DSM 1251

Class: Cofactor biosynthesis. Proteins placed by automatic annotation (unreviewed entries).

Sub-pathway: 2-hydroxy-3-oxobutyl phosphate from D-ribulose 5-phosphate
Step 1 of 1: 3,4-dihydroxy-2-butanone-4-phosphate synthase (EC 4.1.99.12). Genes: ribB (Suden_1189, Q30RB4)
  D-ribulose 5-phosphate = (2S)-2-hydroxy-3-oxobutyl phosphate + formate + H(+) [RHEA:18457]

Sub-pathway: 5-amino-6-(D-ribitylamino)uracil from GTP
Step 1 of 4: GTP cyclohydrolase II (EC 3.5.4.25). Genes: ribA (Suden_0384, Q30TL6)
  GTP + 4 H2O = 2,5-diamino-6-hydroxy-4-(5-phosphoribosylamino)-pyrimidine + formate + 2 phosphate + 3 H(+) [RHEA:23704]

Not placed at a step:
Other members. Genes: Suden_0679 (Q30SS3)
